Glycolysis in Nocardioides marmoriginsengisoli

Class: Carbohydrate degradation. Proteins placed by automatic annotation (unreviewed entries).

Sub-pathway: D-glyceraldehyde 3-phosphate and glycerone phosphate from D-glucose
Step 2 of 4: glucose-6-phosphate isomerase (EC 5.3.1.9). Genes: pgi (EFK50_21330, A0A3N0C8Y5)
  alpha-D-glucose 6-phosphate = beta-D-fructose 6-phosphate [RHEA:11816]
Step 3 of 4: diphosphate--fructose-6-phosphate 1-phosphotransferase (EC 2.7.1.90). Genes: pfp (EFK50_03435, A0A3N0CNZ2)
  beta-D-fructose 6-phosphate + diphosphate = beta-D-fructose 1,6-bisphosphate + phosphate + H(+) [RHEA:13613]
Step 4 of 4: fructose-bisphosphate aldolase (EC 4.1.2.13). Genes: EFK50_19115 (A0A3N0CBT6)
  beta-D-fructose 1,6-bisphosphate = D-glyceraldehyde 3-phosphate + dihydroxyacetone phosphate [RHEA:14729]

Sub-pathway: D-glyceraldehyde 3-phosphate from glycerone phosphate
Step 1 of 1: triose-phosphate isomerase (EC 5.3.1.1). Genes: tpiA (EFK50_21365, A0A3N0C912)
  D-glyceraldehyde 3-phosphate = dihydroxyacetone phosphate [RHEA:18585]

Sub-pathway: pyruvate from D-glyceraldehyde 3-phosphate
Step 2 of 5: phosphoglycerate kinase (EC 2.7.2.3). Genes: pgk (EFK50_21370, A0A3N0C9V5)
  (2R)-3-phosphoglycerate + ATP = (2R)-3-phospho-glyceroyl phosphate + ADP [RHEA:14801]
Step 3 of 5: phosphoglycerate mutase (2,3-diphosphoglycerate-dependent) (EC 5.4.2.11); phosphoglycerate mutase (2,3-diphosphoglycerate-independent) (EC 5.4.2.12). Genes: gpmA (EFK50_00330, A0A3N0CRM2)
  (2R)-2-phosphoglycerate = (2R)-3-phosphoglycerate [RHEA:15901]
Step 4 of 5: phosphopyruvate hydratase (EC 4.2.1.11). Genes: eno (EFK50_17950, A0A3N0CD77)
  (2R)-2-phosphoglycerate = phosphoenolpyruvate + H2O [RHEA:10164]
Step 5 of 5: pyruvate kinase (EC 2.7.1.40). Genes: pyk (EFK50_02925, A0A3N0CNM2)
  pyruvate + ATP = phosphoenolpyruvate + ADP + H(+) [RHEA:18157]
